AMP biosynthesis via salvage pathway in Ornithinimicrobium humiphilum

Class: Purine metabolism. Proteins placed by automatic annotation (unreviewed entries).

Sub-pathway: AMP from ADP
Step 1 of 1: adenylate kinase (EC 2.7.4.3). Genes: adk (FB476_2495, A0A543KR64)
  AMP + ATP = 2 ADP [RHEA:12973]

Sub-pathway: AMP from adenine
Step 1 of 1: adenine phosphoribosyltransferase (EC 2.4.2.7). Genes: apt (FB476_1624, A0A543KNU4)
  AMP + diphosphate = 5-phospho-alpha-D-ribose 1-diphosphate + adenine [RHEA:16609]
